Polyketide sugar unit biosynthesis - Limnospira fusiformis
KEGG pathway lfs00523
Organism: Limnospira fusiformis (Prokaryotes > Bacteria > Cyanobacteriota > Limnospira)
Genes are placed on KEGG's reference pathway by orthology. The organism may not use every step.
Class: Metabolism > Metabolism of terpenoids and polyketides

dTDP-L-Rha biosynthesis, Glc-1P => dTDP-L-Rha (module M00793, complete in this genome):
(1) D-Glucose 1-phosphate => dTDP-glucose. dTTP + D-Glucose 1-phosphate <=> Diphosphate + dTDP-glucose (R02328, EC 2.7.7.24). Catalysed by glucose-1-phosphate thymidylyltransferase: HFV01_17460.
(2) dTDP-glucose => dTDP-4-oxo-6-deoxy-D-glucose. dTDP-glucose <=> dTDP-4-oxo-6-deoxy-D-glucose + H2O (R06513, EC 4.2.1.46). Catalysed by dTDP-glucose 4,6-dehydratase: rfbB (HFV01_10120).
(3) dTDP-4-oxo-6-deoxy-D-glucose <=> dTDP-4-dehydro-beta-L-rhamnose (R06514, EC 5.1.3.13). Catalysed by dTDP-4-dehydrorhamnose 3,5-epimerase: rfbC (HFV01_17470), HFV01_27470, rfbC (HFV01_27480).
(4) dTDP-4-dehydro-beta-L-rhamnose => dTDP-L-rhamnose. dTDP-L-rhamnose + NADP+ <=> dTDP-4-dehydro-beta-L-rhamnose + NADPH + H+ (R02777, EC 1.1.1.133). Catalysed by dTDP-4-dehydrorhamnose reductase: rfbD (HFV01_17465), HFV01_24435.

Compounds on the reference map, across all species:
D-Glucose 1-phosphate; dTDP-4-dehydro-beta-L-rhamnose; dTDP-glucose; dTDP-6-deoxy-beta-L-talose; dTDP-L-rhamnose; dTDP-4-amino-4,6-dideoxy-D-glucose; dTDP-D-glucuronate; dTDP-3,4-dioxo-2,6-dideoxy-D-glucose; dTDP-D-fucose; dTDP-4-dimethylamino-4,6-dideoxy-5-C-methyl-D-allose; dTDP-4-oxo-5-C-methyl-L-rhamnose; dTDP-4-amino-4,6-dideoxy-5-C-methyl-D-allose; dTDP-4-oxo-6-deoxy-D-glucose; dTDP-3-oxo-6-deoxy-D-glucose; dTDP-3-oxo-4,6-dideoxy-D-glucose; dTDP-3-amino-3,4,6-trideoxy-D-glucose; dTDP-D-desosamine; dTDP-6-deoxy-D-allose; dTDP-3-methyl-4-oxo-2,6-dideoxy-L-allose; dTDP-L-mycarose; Maltol; dTDP-L-megosamine; dTDP-L-olivose; dTDP-L-oleandrose; dTDP-4-oxo-2,6-dideoxy-D-glucose; dTDP-3-amino-3,6-dideoxy-D-glucose; dTDP-4-oxo-6-deoxy-D-allose; dTDP-4-oxo-2,6-dideoxy-L-mannose; dTDP-4-oxo-2,6-dideoxy-D-allose; dTDP-D-mycaminose; dTDP-3-amino-2,3,6-trideoxy-4-keto-D-glucose; dTDP-5-dimethyl-L-lyxose; dTDP-3-oxo-2,6-dideoxy-D-glucose; dTDP-2,6-dideoxy-D-kanosamine; dTDP-D-angolosamine; dTDP-4-oxo-2,3,6-trideoxy-D-glucose; dTDP-4-amino-2,3,4,6-tetradeoxy-D-glucose; dTDP-D-forosamine; dTDP-3-methyl-4-oxo-2,6-dideoxy-D-glucose; dTDP-3-amino-3,6-dideoxy-alpha-D-galactopyranose; dTDP-3-dimethylamino-3,6-dideoxy-alpha-D-galactopyranose; dTDP-3-dehydro-6-deoxy-alpha-D-galactopyranose; dTDP-3-acetamido-3,6-dideoxy-alpha-D-galactopyranose; dTDP-alpha-D-fucofuranose; dTDP-3-O-methyl-4-oxo-2,6-dideoxy-L-mannose; dTDP-3-N,N-dimethylamino-2,3,6-trideoxy-4-keto-D-glucose; dTDP-3-N,N-dimethylamino-4-oxo-2,3,6-trideoxy-L-allose; dTDP-4-hydroxyamino-4,6-dideoxy-alpha-D-glucose; dTDP-4-deoxy-4-thio-alpha-D-digitoxose; dTDP-3-O-methyl-beta-L-rhamnose; dTDP-4-oxo-alpha-D-xylose; dTDP-4-oxo-2-deoxy-alpha-D-pentos-2-ene; dTDP-4-oxo-2-deoxy-beta-L-xylose; dTDP-4-amino-2,4-dideoxy-beta-L-xylose; dTDP-4-methylamino-2,4-dideoxy-beta-L-xylose; dTDP-4-ethylamino-3-O-methyl-2,4-dideoxy-L-threo-pentopyranose; dTDP-3-methyl-4-oxo-alpha-D-ribopyranose; dTDP-madurosamine

Modules complete in this genome:
- dTDP-L-Rha biosynthesis, Glc-1P => dTDP-L-Rha (M00793)

Related pathways:
- Novobiocin biosynthesis; Amino sugar and nucleotide sugar metabolism; Streptomycin biosynthesis
